# Protein biosynthesis > aminoacyl-tRNA synthetase activities > tyrosine-tRNA ligase

Organism: Setaria italica
Source: MapMan bin assignment (PLAZA 5.0)

Genes assigned to this bin (4):
Seita.1G298700, Seita.5G403600, Seita.6G063200, Seita.9G225300

Identifier: 17.2.21
Parent bin: Protein biosynthesis > aminoacyl-tRNA synthetase activities
